# PCDH1
Organism: Homo sapiens
Evidence: text mining, prediction, high-throughput screens or automatic expansion of pathway diagrams; not curated as such by hand
Identifier: Q08174
Protein name: Protocadherin-1

Text-mined or predicted regulation:
- CDK1 (Cyclin-dependent kinase 1) acts on PCDH1 [NetworKIN; PMID 17570479]
- GSK3B (Glycogen synthase kinase-3 beta) acts on PCDH1 [NetworKIN; PMID 17570479]
- MAPK8 (Mitogen-activated protein kinase 8) acts on PCDH1 [NetworKIN; PMID 17570479]
- Transcription factors without a cited paper, each regulates transcription of PCDH1: ATF2, KDM5B, KLF4, KLF5, KLF6, KLF9, MBD3, MNT, NFKB1, REST, SOX9 [ReMap, DoRothEA confidence D]; CEBPA, CTCF, E2F1, EGR1, ESR1, FOS, FOXA1, FOXP1, GATA2, GATA3, HNF4A, MITF, PRDM14, STAT1, TFAP2C, TP53 [PAZAR, DoRothEA confidence D]; E2F4 [JASPAR, PAZAR, DoRothEA confidence C]; ETS1 [PAZAR, ReMap, DoRothEA confidence B]; TCF4 [JASPAR, ReMap, DoRothEA confidence C]; ZBTB7A [ARACNe-GTEx, ReMap, DoRothEA confidence C]
- Phosphorylation at Ser962 by CDK1 [KEA; PMID 17570479]; GSK3B [KEA; PMID 17570479]; MAPK8 [KEA; PMID 17570479]